One subsystem of AGORA2 Eggerthella lenta AN51LG, a genome-scale metabolic model of Eggerthella lenta AN51LG, version 2.01: 16 reactions and 32 genes.

reaction | equation | compartment | EC | gene rule | PMID
ATP phosphoribosyltransferase | ATP + 5-Phospho-alpha-D-ribose 1-diphosphate -> Diphosphate + 1-(5-Phosphoribosyl)-ATP | cytosol | 2.4.2.17 | (Eggerthella_lenta_AN51LG.CDS.2336 or Eggerthella_lenta_AN51LG.CDS.2336_CDS) or ((Eggerthella_lenta_AN51LG.CDS.2336_CDS or Eggerthella_lenta_AN51LG.CDS.2336) and unknown gene) | -
phosphoribosyl-ATP pyrophosphatase | Water + 1-(5-Phosphoribosyl)-ATP -> proton + Diphosphate + 1-(5-Phosphoribosyl)-AMP | cytosol | 3.6.1.31 | (Eggerthella_lenta_AN51LG.CDS.729 or Eggerthella_lenta_AN51LG.CDS.729_CDS) and (Eggerthella_lenta_AN51LG.CDS.2328 or Eggerthella_lenta_AN51LG.CDS.2328_CDS) | -
phosphoribosyl-AMP cyclohydrolase | Water + 1-(5-Phosphoribosyl)-AMP -> 1-(5-Phosphoribosyl)-5-[(5-phosphoribosylamino)methylideneamino]imidazole-4-carboxamide | cytosol | 3.5.4.19 | (Eggerthella_lenta_AN51LG.CDS.2328 or Eggerthella_lenta_AN51LG.CDS.2328_CDS) and (Eggerthella_lenta_AN51LG.CDS.729 or Eggerthella_lenta_AN51LG.CDS.729_CDS) | -
1-(5-phosphoribosyl)-5-[(5-phosphoribosylamino)methylideneamino)imidazole-4-carboxamide isomerase | 1-(5-Phosphoribosyl)-5-[(5-phosphoribosylamino)methylideneamino]imidazole-4-carboxamide <-> 5-[(5-phospho-1-deoxyribulos-1-ylamino)methylideneamino]-1-(5-phosphoribosyl)imidazole-4-carboxamide | cytosol | 5.3.1.16 | Eggerthella_lenta_AN51LG.CDS.2330_CDS or Eggerthella_lenta_AN51LG.CDS.2330 | -
Imidazole-glycerol-3-phosphate synthase | L-glutamine + 5-[(5-phospho-1-deoxyribulos-1-ylamino)methylideneamino]-1-(5-phosphoribosyl)imidazole-4-carboxamide -> 5-Amino-1-(5-Phospho-D-ribosyl)imidazole-4-carboxamide + D-erythro-1-(Imidazol-4-yl)glycerol 3-phosphate + L-glutamate + proton | cytosol | 2.4.2.- | (Eggerthella_lenta_AN51LG.CDS.2329 or Eggerthella_lenta_AN51LG.CDS.2329_CDS) and (Eggerthella_lenta_AN51LG.CDS.2331_CDS or Eggerthella_lenta_AN51LG.CDS.2331) | -
imidazoleglycerol-phosphate dehydratase | D-erythro-1-(Imidazol-4-yl)glycerol 3-phosphate -> Water + 3-(Imidazol-4-yl)-2-oxopropyl phosphate | cytosol | 4.2.1.19 | Eggerthella_lenta_AN51LG.CDS.2332 or Eggerthella_lenta_AN51LG.CDS.2332_CDS | -
Histidinol-phosphate aminotransferase (EC 2.6.1.9) | 2-Oxoglutarate + L-Histidinol phosphate <-> L-glutamate + 3-(Imidazol-4-yl)-2-oxopropyl phosphate | cytosol | 2.6.1.9 | unknown gene and (Eggerthella_lenta_AN51LG.CDS.2334_CDS or Eggerthella_lenta_AN51LG.CDS.2334) | -
formimidoylglutamase | N-Formimidoyl-L-glutamate + Water + proton -> Formamide + L-glutamate | cytosol | 3.5.3.8 | Eggerthella_lenta_AN51LG.CDS.716_CDS or Eggerthella_lenta_AN51LG.CDS.716 | -
histidinol-phosphatase | Water + L-Histidinol phosphate -> L-Histidinol + hydrogenphosphate | cytosol | 3.1.3.15 | Eggerthella_lenta_AN51LG.CDS.220_CDS or Eggerthella_lenta_AN51LG.CDS.220 | -
histidinol dehydrogenase | Water + L-Histidinol + 2 Nicotinamide adenine dinucleotide -> 3 proton + L-histidine + 2 Nicotinamide adenine dinucleotide - reduced | cytosol | 1.1.1.23 | Eggerthella_lenta_AN51LG.CDS.2335 or Eggerthella_lenta_AN51LG.CDS.2335_CDS | -
Histidine Decarboxylase | proton + L-histidine -> Carbon dioxide + Histamine | cytosol | 4.1.1.22, 4.1.1.28 | Eggerthella_lenta_AN51LG.CDS.3001_CDS or Eggerthella_lenta_AN51LG.CDS.3001 | -
L-histidinol:NAD+ oxidoreductase | L-Histidinol + Nicotinamide adenine dinucleotide <-> proton + L-Histidinal + Nicotinamide adenine dinucleotide - reduced | cytosol | - | (Eggerthella_lenta_AN51LG.CDS.2335_CDS or Eggerthella_lenta_AN51LG.CDS.2335) or (Eggerthella_lenta_AN51LG.CDS.2335_CDS or Eggerthella_lenta_AN51LG.CDS.2335) | -
L-histidinal:NAD+ oxidoreductase | Water + L-Histidinal + Nicotinamide adenine dinucleotide -> 2 proton + L-histidine + Nicotinamide adenine dinucleotide - reduced | cytosol | - | (Eggerthella_lenta_AN51LG.CDS.2335_CDS or Eggerthella_lenta_AN51LG.CDS.2335) or (Eggerthella_lenta_AN51LG.CDS.2335_CDS or Eggerthella_lenta_AN51LG.CDS.2335) | -
Imidazole Acetaldeyde Dehydrogenase | Water + imidazole-4-acetaldehyde + Nicotinamide adenine dinucleotide -> 2 proton + imidazol-4-ylacetate + Nicotinamide adenine dinucleotide - reduced | cytosol | 1.2.1.3 | Eggerthella_lenta_AN51LG.CDS.1475_CDS or Eggerthella_lenta_AN51LG.CDS.1475 | -
iad[c] amidohydrolase | Water + Indole-3-acetamide -> indole-3-acetate + Ammonium | cytosol | 3.5.1.4 | Eggerthella_lenta_AN51LG.CDS.1816_CDS or Eggerthella_lenta_AN51LG.CDS.1816 | -
N-Formyl-L-aspartate amidohydrolase | Water + N-Formyl-L-aspartate <-> L-aspartate + Formate | cytosol | - | Eggerthella_lenta_AN51LG.CDS.1436 or Eggerthella_lenta_AN51LG.CDS.2808 or Eggerthella_lenta_AN51LG.CDS.2808_CDS or Eggerthella_lenta_AN51LG.CDS.1436_CDS | -

Subsystem: Histidine metabolism